Organism: Chlamydomonas reinhardtii
Source: MapMan bin assignment (PLAZA 5.0)

Component SPT3/TAF13 (1):
CHLRE_04g222100v5

MapMan bin: RNA biosynthesis > RNA polymerase II-dependent transcription > transcription co-activation > SAGA complex > SPT recruitment module
Identifier: 15.3.4.3.3
Parent bin: RNA biosynthesis > RNA polymerase II-dependent transcription > transcription co-activation > SAGA complex
Child terms with annotated genes: RNA biosynthesis > RNA polymerase II-dependent transcription > transcription co-activation > SAGA complex > SPT recruitment module > component SPT3/TAF13 (1)
